A KEGG organism pathway
Organism: Candidatus Purcelliella pentastirinorum (Prokaryotes > Bacteria > Enterobacteria > Purcelliella)
Derived from the reference map by orthology, which does not show that the pathway is active here.

Genes
- C9I82_370: GTP cyclohydrolase II [K01497; EC 3.5.4.25]
- C9I82_001: riboflavin biosynthesis protein RibD [K11752; EC 3.5.4.26, 1.1.1.193]
- C9I82_162: Inner membrane protein translocase component YidC, long form [K03217]
- C9I82_343: Preprotein translocase subunit SecE [K03073]
- C9I82_448: Protein-export membrane protein SecG [K03075]
- C9I82_197: Preprotein translocase secY subunit [K03076]
- C9I82_454: Sec translocon accessory complex subunit YajC [K03210]
- C9I82_101: Protein export cytoplasm protein SecA ATPase RNA helicase [K03070; EC 7.4.2.8]

Name of this pathway: Quorum sensing - Candidatus Purcelliella pentastirinorum
KEGG pathway ppet02024
Class: Cellular Processes > Cellular community - prokaryotes
